EMBL GEMs Syntrophomonas wolfei subsp wolfei str Goettingen G311: Transport, Outer Membrane
Organism: Syntrophomonas wolfei subsp wolfei str Goettingen G311
13 reactions and 1 gene.
The model file names no subsystems; reactions are grouped by the subsystem or pathway that their identifiers have in BiGG, VMH, KEGG or MetaCyc, so a group may be only a fragment of its pathway.

1. 3-methylbutanoic acid transport via diffusion (extracellular to periplasm)
   3-Methylbutanoic acid [extracellular space] <-> 3-Methylbutanoic acid [periplasm]
   Genes: WP_011639701.1

2. 3OXOADPt LPAREN ex RPAREN
   3-Oxoadipate [extracellular space] <-> 3-Oxoadipate [periplasm]

3. 4-Hydroxybenzoate transport (extracellular)
   4-Hydroxybenzoate [extracellular space] <-> 4-Hydroxybenzoate [periplasm]
   Genes: WP_011639701.1

4. Arsenate transporter (extracellular to periplasm)
   Arsenate [extracellular space] <-> Arsenate [periplasm]
   Genes: WP_011639701.1

5. Fe-enterobactin transport via ton system (extracellular)
   Fe-enterobactin [extracellular space] + H+ [periplasm] -> H+ [cytosol] + Fe-enterobactin [periplasm]

6. Hexadecanoate transport via facilitated irreversible diffusion (extracellular to periplasm)
   Hexadecanoate (n-C16:0) [extracellular space] -> Hexadecanoate (n-C16:0) [periplasm]

7. 4-hydroxyphenylacetate transport via diffusion (extracellular to periplasm)
   4-Hydroxyphenylacetate [extracellular space] <-> 4-Hydroxyphenylacetate [periplasm]

8. Octadecanoate transport via facilitated irreversible diffusion (extracellular to periplasm)
   Octadecanoate (n-C18:0) [extracellular space] -> Octadecanoate (n-C18:0) [periplasm]

9. Octadecenoate (n-C18:1) transport via facilitated irreversible diffusion (extracellular to periplasm)
   Octadecenoate (n-C18:1) [extracellular space] -> Octadecenoate (n-C18:1) [periplasm]

10. Protoheme transport irreversible out via diffusion (periplasm to extracellular)
   Protoheme [periplasm] -> Protoheme [extracellular space]

11. Salmochelin S4 Fe III transport via ton system extracellular
   H+ [periplasm] + Salmochelin-S4-Fe-III [extracellular space] -> H+ [cytosol] + Salmochelin-S4-Fe-III [periplasm]

12. Toluene  outer membrane porin transport
   Toluene [extracellular space] <-> Toluene [periplasm]
   Genes: WP_011639701.1

13. Tetradecanoate transport via facilitated irreversible diffusion (extracellular to periplasm)
   Tetradecanoate (n-C14:0) [extracellular space] -> Tetradecanoate (n-C14:0) [periplasm]